Crown root development

Organism: Citrus clementina
Source: Plant Reactome R-CCL-9030680

Inferred computationally, by protein orthology, from the curated rice pathway; names of forms and residue numbers follow that pathway's proteins.

Parent pathway: Root structure development

Steps (the source gives no order; links and order are inferred where one step's product is used by another):

Step 1. Expression of CRL6
Outputs: LOC18051444
Takes place in: nucleoplasm
Leads to: step 2

Step 2. Expression of IAA6
Outputs: LOC18035868
Takes place in: nucleoplasm
Activated by: LOC18051444

Step 3. Expression of FSM
Outputs: LOC18041951
Takes place in: nucleoplasm

Members (3): LOC18035868, LOC18041951, LOC18051444